Galactose metabolism in Sporolactobacillus inulinus CASD

Class: Carbohydrate metabolism. Proteins placed by automatic annotation (unreviewed entries).

Member: UDP-glucose 4-epimerase (EC 5.1.3.2). Genes: SINU_02195 (A0A0U1QRY4)
  UDP-alpha-D-glucose = UDP-alpha-D-galactose [RHEA:22168]
